IMP biosynthesis via de novo pathway in Intrasporangium oryzae NRRL B-24470

Class: Purine metabolism. Proteins placed by automatic annotation (unreviewed entries).

Sub-pathway: IMP from 5-formamido-1-(5-phospho-D-ribosyl)imidazole-4-carboxamide
Step 1 of 1: IMP cyclohydrolase (EC 3.5.4.10); phosphoribosylaminoimidazolecarboxamide formyltransferase (EC 2.1.2.3). Genes: purH (N865_03335, W9GDC5)
  IMP + H2O = 5-formamido-1-(5-phospho-D-ribosyl)imidazole-4-carboxamide [RHEA:18445]
  (6R)-10-formyltetrahydrofolate + 5-amino-1-(5-phospho-beta-D-ribosyl)imidazole-4-carboxamide = 5-formamido-1-(5-phospho-D-ribosyl)imidazole-4-carboxamide + (6S)-5,6,7,8-tetrahydrofolate [RHEA:22192]

Sub-pathway: N(1)-(5-phospho-D-ribosyl)glycinamide from 5-phospho-alpha-D-ribose 1-diphosphate
Step 1 of 2: amidophosphoribosyltransferase (EC 2.4.2.14). Genes: purF (N865_05835, W9G6K4)
  5-phospho-beta-D-ribosylamine + L-glutamate + diphosphate = 5-phospho-alpha-D-ribose 1-diphosphate + L-glutamine + H2O [RHEA:14905]
Step 2 of 2: phosphoribosylamine--glycine ligase (EC 6.3.4.13). Genes: purD (N865_05775, W9G450)
  5-phospho-beta-D-ribosylamine + glycine + ATP = N(1)-(5-phospho-beta-D-ribosyl)glycinamide + ADP + phosphate + H(+) [RHEA:17453]

Sub-pathway: N(2)-formyl-N(1)-(5-phospho-D-ribosyl)glycinamide from N(1)-(5-phospho-D-ribosyl)glycinamide (10-formyl THF route)
Step 1 of 1: phosphoribosylglycinamide formyltransferase 1 (EC 2.1.2.2). Genes: purN (N865_03340, W9GG26)
  N(1)-(5-phospho-beta-D-ribosyl)glycinamide + (6R)-10-formyltetrahydrofolate = N(2)-formyl-N(1)-(5-phospho-beta-D-ribosyl)glycinamide + (6S)-5,6,7,8-tetrahydrofolate + H(+) [RHEA:15053]

Sub-pathway: 5-amino-1-(5-phospho-D-ribosyl)imidazole from N(2)-formyl-N(1)-(5-phospho-D-ribosyl)glycinamide
Step 1 of 2: phosphoribosylformylglycinamidine synthase (EC 6.3.5.3). Genes: purL (N865_05790, W9G7Y5)
  N(2)-formyl-N(1)-(5-phospho-beta-D-ribosyl)glycinamide + L-glutamine + ATP + H2O = 2-formamido-N(1)-(5-O-phospho-beta-D-ribosyl)acetamidine + L-glutamate + ADP + phosphate + H(+) [RHEA:17129]
Step 2 of 2: phosphoribosylformylglycinamidine cyclo-ligase (EC 6.3.3.1). Genes: purM (N865_05845, W9GAP1)
  2-formamido-N(1)-(5-O-phospho-beta-D-ribosyl)acetamidine + ATP = 5-amino-1-(5-phospho-beta-D-ribosyl)imidazole + ADP + phosphate + H(+) [RHEA:23032]

Sub-pathway: 5-amino-1-(5-phospho-D-ribosyl)imidazole-4-carboxylate from 5-amino-1-(5-phospho-D-ribosyl)imidazole (N5-CAIR route)
Step 1 of 2: 5-(carboxyamino)imidazole ribonucleotide synthase (EC 6.3.4.18). Genes: purK (N865_11310, W9G4Q5)
  5-amino-1-(5-phospho-beta-D-ribosyl)imidazole + hydrogencarbonate + ATP = 5-carboxyamino-1-(5-phospho-D-ribosyl)imidazole + ADP + phosphate + 2 H(+) [RHEA:19317]
Step 2 of 2: 5-(carboxyamino)imidazole ribonucleotide mutase (EC 5.4.99.18). Genes: purE (N865_11315, W9G754)
  5-carboxyamino-1-(5-phospho-D-ribosyl)imidazole + H(+) = 5-amino-1-(5-phospho-D-ribosyl)imidazole-4-carboxylate [RHEA:13193]

Sub-pathway: 5-amino-1-(5-phospho-D-ribosyl)imidazole-4-carboxamide from 5-amino-1-(5-phospho-D-ribosyl)imidazole-4-carboxylate
Step 1 of 2: phosphoribosylaminoimidazolesuccinocarboxamide synthase (EC 6.3.2.6). Genes: purC (N865_05780, W9G6J5)
  5-amino-1-(5-phospho-D-ribosyl)imidazole-4-carboxylate + L-aspartate + ATP = (2S)-2-[5-amino-1-(5-phospho-beta-D-ribosyl)imidazole-4-carboxamido]succinate + ADP + phosphate + 2 H(+) [RHEA:22628]

Sub-pathway: formate from 10-formyl-5,6,7,8-tetrahydrofolate
Step 1 of 1: formyltetrahydrofolate deformylase (EC 3.5.1.10). Genes: purU (N865_01675, W9GAE4)
  (6R)-10-formyltetrahydrofolate + H2O = (6S)-5,6,7,8-tetrahydrofolate + formate + H(+) [RHEA:19833]
